Organism: Cellulomonas gilvus ATCC 13127. Proteins placed by automatic annotation (unreviewed entries).

Sub-pathway: ppGpp from GTP
Step 1 of 2: GTP diphosphokinase (EC 2.7.6.5). Genes: Celgi_1587 (F8A4Z5)
  GTP + ATP = guanosine 3'-diphosphate 5'-triphosphate + AMP [RHEA:22088]

Pathway: ppGpp biosynthesis (purine metabolism) in Cellulomonas gilvus ATCC 13127.
